Pentose phosphate pathway in Lactobacillus helveticus CIRM-BIA 953

Class: Carbohydrate degradation. Proteins placed by automatic annotation (unreviewed entries).

Sub-pathway: D-ribose 5-phosphate from D-ribulose 5-phosphate (non-oxidative stage)
Step 1 of 1: ribose-5-phosphate isomerase (EC 5.3.1.6). Genes: rpiA (LHCIRMBIA953_00848, U4QM79)
  aldehydo-D-ribose 5-phosphate = D-ribulose 5-phosphate [RHEA:14657]

Sub-pathway: D-ribulose 5-phosphate from D-glucose 6-phosphate (oxidative stage)
Step 1 of 3: glucose-6-phosphate dehydrogenase (NADP(+)) (EC 1.1.1.49); glucose-6-phosphate dehydrogenase [NAD(P)(+)] (EC 1.1.1.363). Genes: zwf (LHCIRMBIA953_00331, U4QDH7)
  D-glucose 6-phosphate + NADP(+) = 6-phospho-D-glucono-1,5-lactone + NADPH + H(+) [RHEA:15841]
Step 3 of 3: phosphogluconate dehydrogenase (NADP(+)-dependent, decarboxylating) (EC 1.1.1.44). Genes: LHCIRMBIA953_02364 (U4QMZ3)
  6-phospho-D-gluconate + NADP(+) = D-ribulose 5-phosphate + CO2 + NADPH [RHEA:10116]
